Pathway: Ribosome biogenesis in eukaryotes - Phytobacter diazotrophicus
KEGG pathway pdz03008
Organism: Phytobacter diazotrophicus (Prokaryotes > Bacteria > Enterobacteria > Phytobacter)
The steps and any description are KEGG's general ones. This genome's genes are matched to them by orthology.
Class: Genetic Information Processing > Translation

Genes:
  rnc (HHA33_08395): ribonuclease III [K03685; EC 3.1.26.3]
  orn (HHA33_00010): oligoribonuclease [K13288; EC 3.1.-.-]
